Protein modification > protein repair > protein-L-isoaspartate methyltransferase
Chondrus crispus, MapMan bin assignment (Mercator4 X4, Ensembl Plants 39)

Identifier: 18.15.1
Parent bin: Protein modification > protein repair

Genes assigned to this bin (1):
- CHC_T00003310001 (hypothetical protein)
